Protoheme biosynthesis in Vibrio brasiliensis LMG 20546

Class: Porphyrin-containing compound metabolism. Proteins placed by automatic annotation (unreviewed entries).

Sub-pathway: protoheme from protoporphyrin-IX
Step 1 of 1: protoporphyrin ferrochelatase (EC 4.98.1.1); coproporphyrin ferrochelatase (EC 4.99.1.9). Genes: hemH (VIBR0546_09534, E8M0J8)
  heme b + 2 H(+) = protoporphyrin IX + Fe(2+) [RHEA:22584]
  Fe-coproporphyrin III + 2 H(+) = coproporphyrin III + Fe(2+) [RHEA:49572]

Not placed at a step:
Other members. Genes: VIBR0546_08722 (E8M090)
